Malonyl-CoA biosynthesis in Nitrosococcus halophilus Nc 4

Class: Lipid metabolism. Proteins placed by automatic annotation (unreviewed entries).

Sub-pathway: malonyl-CoA from acetyl-CoA
Step 1 of 1: biotin carboxylase (EC 6.3.4.14). Genes: Nhal_3561 (D5C1Z6)
  N(6)-biotinyl-L-lysyl-[protein] + hydrogencarbonate + ATP = N(6)-carboxybiotinyl-L-lysyl-[protein] + ADP + phosphate + H(+) [RHEA:13501]
Step 1 of 1: acetyl-CoA carboxytransferase (EC 2.1.3.15). Genes: accA (Nhal_2675, D5BX68), accD (Nhal_1971, D5C3V7)
  N(6)-carboxybiotinyl-L-lysyl-[protein] + acetyl-CoA = N(6)-biotinyl-L-lysyl-[protein] + malonyl-CoA [RHEA:54728]
